MapMan bin: External stimuli response > gravity > sensing and signalling > signalling protein factor (LAZY)
Species: Saccharum spontaneum
Database: MapMan bin assignment (PLAZA 5.0)
Identifier: 26.3.1.2
Parent bin: External stimuli response > gravity > sensing and signalling

Genes assigned to this bin (13):
Sspon.01G0004440-1A, Sspon.06G0032590-1P, Sspon.02G0000250-3C, Sspon.02G0000250-1A, Sspon.06G0032590-1C, Sspon.01G0004440-2C, Sspon.02G0013920-2C, Sspon.02G0013920-3D, Sspon.06G0032590-2D, Sspon.02G0000250-2B, Sspon.02G0013920-1A, Sspon.06G0032590-1T, Sspon.02G0000250-1P
